Organism: Kribbella jiaozuonensis. Proteins placed by automatic annotation (unreviewed entries).

Sub-pathway: L-cysteine from L-homocysteine and L-serine
Step 1 of 2: cystathionine beta-synthase (EC 4.2.1.22). Genes: FDA38_35145 (A0A4V5UY93)
  L-homocysteine + L-serine = L,L-cystathionine + H2O [RHEA:10112]

Pathway: L-cysteine biosynthesis (amino-acid biosynthesis) in Kribbella jiaozuonensis.
